External stimuli response > toxic compounds > arsenic > glutathione-mediated detoxification > class lambda glutathione S-transferase
Allium sativum, MapMan bin assignment (PLAZA 5.0)

Identifier: 26.7.2.3.2
Parent bin: External stimuli response > toxic compounds > arsenic > glutathione-mediated detoxification

Genes assigned to this bin (4):
- Asa4G06142
- Asa8G00132
- Asa2G01426
- Asa8G03519
